RNA biosynthesis > RNA polymerase II-dependent transcription > transcription co-activation > TFIId complex
Saccharum spontaneum, MapMan bin assignment (PLAZA 5.0)

Identifier: 15.3.4.2
Parent bin: RNA biosynthesis > RNA polymerase II-dependent transcription > transcription co-activation
Child terms with annotated genes: RNA biosynthesis > RNA polymerase II-dependent transcription > transcription co-activation > TFIId complex > TATA-box-binding component (13); RNA biosynthesis > RNA polymerase II-dependent transcription > transcription co-activation > TFIId complex > component TAF15 (5); RNA biosynthesis > RNA polymerase II-dependent transcription > transcription co-activation > TFIId complex > component HAF/TAF1 (3); RNA biosynthesis > RNA polymerase II-dependent transcription > transcription co-activation > TFIId complex > component TAF2 (6); RNA biosynthesis > RNA polymerase II-dependent transcription > transcription co-activation > TFIId complex > component TAF4 (8); RNA biosynthesis > RNA polymerase II-dependent transcription > transcription co-activation > TFIId complex > component TAF7 (7); RNA biosynthesis > RNA polymerase II-dependent transcription > transcription co-activation > TFIId complex > component TAF8 (2); RNA biosynthesis > RNA polymerase II-dependent transcription > transcription co-activation > TFIId complex > component TAF11 (4); RNA biosynthesis > RNA polymerase II-dependent transcription > transcription co-activation > TFIId complex > component SPT3/TAF13 (2); RNA biosynthesis > RNA polymerase II-dependent transcription > transcription co-activation > TFIId complex > component TAF14 (3)

RNA biosynthesis > RNA polymerase II-dependent transcription > transcription co-activation > TFIId complex > TATA-box-binding component (13):
Sspon.01G0018440-1A Sspon.01G0018440-2B Sspon.01G0018440-3C Sspon.01G0021580-1A Sspon.01G0021580-1P Sspon.01G0021580-2C Sspon.01G0045190-1B Sspon.01G0045190-1P Sspon.01G0045190-2C Sspon.01G0045190-3D Sspon.02G0031920-1A Sspon.02G0031920-2B Sspon.02G0031920-4D

RNA biosynthesis > RNA polymerase II-dependent transcription > transcription co-activation > TFIId complex > component TAF15 (5):
- Sspon.02G0036170-1B
- Sspon.02G0008160-1A
- Sspon.02G0036170-2D
- Sspon.02G0038160-2D
- Sspon.02G0036170-1P

RNA biosynthesis > RNA polymerase II-dependent transcription > transcription co-activation > TFIId complex > component HAF/TAF1 (3):
Sspon.08G0025960-1C, Sspon.08G0025960-2D, Sspon.08G0025940-1C

RNA biosynthesis > RNA polymerase II-dependent transcription > transcription co-activation > TFIId complex > component TAF2 (6):
- Sspon.02G0014880-1A
- Sspon.02G0014880-1P
- Sspon.02G0014880-2B
- Sspon.02G0014880-3C
- Sspon.02G0014880-4D
- Sspon.02G0038110-1B

RNA biosynthesis > RNA polymerase II-dependent transcription > transcription co-activation > TFIId complex > component TAF4 (8):
Sspon.03G0021530-2B Sspon.03G0021530-3C Sspon.03G0021530-1A Sspon.03G0021550-2C Sspon.03G0021550-1A Sspon.01G0040590-1B Sspon.01G0040590-3D Sspon.01G0040590-2C

RNA biosynthesis > RNA polymerase II-dependent transcription > transcription co-activation > TFIId complex > component TAF7 (7):
- Sspon.04G0017190-2B
- Sspon.03G0010230-3D
- Sspon.03G0010230-1A
- Sspon.03G0010230-2C
- Sspon.04G0017190-1A
- Sspon.04G0017190-4D
- Sspon.04G0017190-3C

RNA biosynthesis > RNA polymerase II-dependent transcription > transcription co-activation > TFIId complex > component TAF8 (2):
- Sspon.07G0020630-1A
- Sspon.07G0020630-2D

RNA biosynthesis > RNA polymerase II-dependent transcription > transcription co-activation > TFIId complex > component TAF11 (4):
Sspon.03G0009010-2C Sspon.03G0009010-1A Sspon.03G0009010-1T Sspon.03G0009010-3D

RNA biosynthesis > RNA polymerase II-dependent transcription > transcription co-activation > TFIId complex > component SPT3/TAF13 (2):
Sspon.03G0014730-2B Sspon.03G0014730-1A

RNA biosynthesis > RNA polymerase II-dependent transcription > transcription co-activation > TFIId complex > component TAF14 (3):
Sspon.08G0015980-1A Sspon.08G0015980-2B Sspon.08G0015980-3D
